Organism: Arabidopsis thaliana
Source: MapMan bin assignment (MapMan store resource 532)

Genes assigned to this bin (1):
- AT5G15680 (ARM repeat superfamily protein)

MapMan bin: Multi-process regulation > RAM (Regulation of Ace2 and Morphogenesis) signalling > scaffold component (FRY)
Identifier: 27.12.5
Parent bin: Multi-process regulation > RAM (Regulation of Ace2 and Morphogenesis) signalling
